UDP-D-galactose biosynthesis

Organism: Coccomyxa subellipsoidea C-169
Source: CsubellipsoideaCyc 1.0 (computationally predicted pathway/genome database)

Reactions in order:
1. UDP-α-D-glucose <=> UDP-α-D-galactose (EC 5.1.3.2; UDPGLUCEPIM-RXN)
   enzyme: UDP-glucose 4-epimerase, encoded by 25968; evidence: computational

Genes (1): 25968

Identifier: PWY-7344
Pathway class: UDP-sugar Biosynthesis
Linked pathways: UDP-α-D-glucose -> UDP-glucose biosynthesis
Evidence: computational

Summary:
Supporting evidence for this pathway in Coccomyxa subellipsoidea C-169: This pathway is on the list of Accept-If-Predicted Pathways, which includes pathways that are present widely throughout the plant kingdom. 

Summary from MetaCyc:

UDP-α-D-galactose is the activated form of D-galactopyranose. While it is often produced as an intermediate of galactose catabolism (see D-galactose degradation I (Leloir pathway)), this nucleotide sugar is also involved in the production of many types of polysaccharides, glycans, and glycoconjugates in both prokaryotes and eukaryotes.

In prokaryotes, UDP-α-D-galactose is a common precursor for O-antigens and S-layer polysaccharides (see superpathway of UDP-glucose-derived O-antigen building blocks biosynthesis), protein glycosylation (see for example protein O-glycosylation (Neisseria)) and cell wall polymers (see mycolyl-arabinogalactan-peptidoglycan complex biosynthesis).

A few examples for eukaryotic polysaccharides whose biosynthesis requires UDP-α-D-galactose include xyloglucans (xyloglucan biosynthesis), glycolipids (galactolipid biosynthesis I), glycosaminoglycans (glycosaminoglycan-protein linkage region biosynthesis), glycoalkaloids (α-solanine/α-chaconine biosynthesis), fagopyritols (A series fagopyritols biosynthesis) and saponins (soybean saponin I biosynthesis).
